A KEGG organism pathway
Organism: Acidilobus sp. 7A (Prokaryotes > Archaea > Thermoproteota > Acidilobus)
The steps and any description are KEGG's general ones. This genome's genes are matched to them by orthology.

[Genes]
SE86_07775: hypothetical protein [K10773; EC 3.2.2.-, 4.2.99.18]
SE86_01785: DNA polymerase [K04802]
SE86_05855: hypothetical protein [K04802]
SE86_01905: DNA polymerase sliding clamp B1 [K04802]
SE86_02885: flap endonuclease-1 [K04799; EC 3.1.-.-]
SE86_07090: ATP-dependent DNA ligase [K10747; EC 6.5.1.1, 6.5.1.6, 6.5.1.7]
SE86_05095: DNA polymerase [K21929; EC 3.2.2.27]
SE86_05150: uracil-DNA glycosylase [K21929; EC 3.2.2.27]
SE86_03885: endonuclease IV [K01151; EC 3.1.21.2]

The pathway described above: Base excision repair - Acidilobus sp. 7A
KEGG pathway acia03410
Class: Genetic Information Processing > Replication and repair
